Pathway: Sulfur metabolism - Yersinia rochesterensis
KEGG pathway ykr00920
Organism: Yersinia rochesterensis (Prokaryotes > Bacteria > Enterobacteria > Yersinia)
Genes are placed on KEGG's reference pathway by orthology. The organism may not use every step.
Class: Metabolism > Energy metabolism

[Assimilatory sulfate reduction, sulfate => H2S (module M00176, complete in this genome)]
1) Sulfate <=> Adenylyl sulfate. ATP + Sulfate <=> Diphosphate + Adenylyl sulfate (R00529, EC 2.7.7.4). Catalysed by sulfate adenylyltransferase subunit 1: cysN (CH54_1693); sulfate adenylyltransferase subunit 2: cysD (CH54_1694).
2) Adenylyl sulfate => 3'-Phosphoadenylyl sulfate. ATP + Adenylyl sulfate <=> ADP + 3'-Phosphoadenylyl sulfate (R00509, EC 2.7.1.25). Catalysed by adenylylsulfate kinase: cysC (CH54_1692).
3) 3'-Phosphoadenylyl sulfate => Sulfite. Thioredoxin + 3'-Phosphoadenylyl sulfate <=> Thioredoxin disulfide + Sulfite + Adenosine 3',5'-bisphosphate (R02021, EC 1.8.4.8). Catalysed by phosphoadenosine phosphosulfate reductase: cysH (CH54_1697).
4) Sulfite <=> Hydrogen sulfide. Hydrogen sulfide + 3 NADP+ + 3 H2O <=> Sulfite + 3 NADPH + 3 H+ (R00858, EC 1.8.1.2). Catalysed by sulfite reductase (NADPH) flavoprotein alpha-component: CH54_1699; sulfite reductase (NADPH) hemoprotein beta-component: cysI (CH54_1698).

[Cysteine biosynthesis, serine => cysteine (module M00021, complete in this genome)]
1) L-Serine => O-Acetyl-L-serine. L-Serine + Acetyl-CoA <=> O-Acetyl-L-serine + CoA (R00586, EC 2.3.1.30). Catalysed by serine O-acetyltransferase: cysE (CH54_2664).
2) O-Acetyl-L-serine + Hydrogen sulfide => L-Cysteine. O-Acetyl-L-serine + Hydrogen sulfide <=> L-Cysteine + Acetate (R00897, EC 2.5.1.47). Catalysed by cysteine synthase: cysK (CH54_1294), CH54_3697.

[Further reactions]
* 3'-Phosphoadenylyl sulfate => Adenylyl sulfate. 3'-Phosphoadenylyl sulfate + H2O <=> Adenylyl sulfate + Orthophosphate (R00508, EC 3.1.3.7). Catalysed by 3'(2'), 5'-bisphosphate nucleotidase: cysQ (CH54_2014).
* O-Succinyl-L-homoserine + Hydrogen sulfide => Succinate + L-Homocysteine. O-Succinyl-L-homoserine + Hydrogen sulfide <=> L-Homocysteine + Succinate (R01288, EC 2.5.1.48). Catalysed by cystathionine gamma-synthase: metB (CH54_2692).
* Hydrogen sulfide => Polysulfide. n Hydrogen sulfide + n Quinone <=> Polysulfide + n Hydroquinone (R10152, EC 1.8.5.4). Catalysed by sulfide:quinone oxidoreductase: CH54_1704.
* Dimethyl sulfoxide => Dimethyl sulfide. Dimethyl sulfide + Menaquinone + H2O <=> Dimethyl sulfoxide + Menaquinol (R09501, EC 1.8.5.3). Catalysed by anaerobic dimethyl sulfoxide reductase subunit A: CH54_1635, CH54_1256; anaerobic dimethyl sulfoxide reductase subunit B: dmsB (CH54_1634), dmsB (CH54_1257); anaerobic dimethyl sulfoxide reductase subunit C: CH54_1633, CH54_1258.
* Thiosulfate => Sulfite. Thiosulfate + Cyanide ion <=> Sulfite + Thiocyanate (R01931, EC 2.8.1.1). Catalysed by thiosulfate/3-mercaptopyruvate sulfurtransferase: CH54_1073; thiosulfate sulfurtransferase: CH54_2337.
* L-Homoserine => O-Succinyl-L-homoserine. Succinyl-CoA + L-Homoserine <=> CoA + O-Succinyl-L-homoserine (R01777, EC 2.3.1.46). Catalysed by homoserine O-succinyltransferase/O-acetyltransferase: metA (CH54_2904).
* Taurine => Sulfite. Taurine + 2-Oxoglutarate + Oxygen <=> Sulfite + Aminoacetaldehyde + Succinate + CO2 (R05320, EC 1.14.11.17). Catalysed by taurine dioxygenase: CH54_2273.

[Other genes on the map]
* CH54_1304: sulfate ABC transporter, sulfate-binding family protein [K02048]
* CH54_2672: sulfate ABC transporter, sulfate-binding family protein [K23163]
* cysT (CH54_1303): sulfate ABC transporter, permease protein CysT [K02046]
* cysW (CH54_1302): sulfate ABC transporter, permease protein CysW [K02047]
* cysA (CH54_1301): sulfate ABC transporter, ATP-binding family protein [K02045; EC 7.3.2.3]
* tauA (CH54_2277): taurine ABC transporter, periplasmic binding protein [K15551]
* CH54_2275: binding--dependent transport system inner membrane component family protein [K15552]
* CH54_2276: ABC transporter family protein [K10831; EC 7.6.2.7]
* CH54_3295: bacterial extracellular solute-binding s, 3 family protein [K15553]
* CH54_3297: binding--dependent transport system inner membrane component family protein [K15554]
* CH54_3296: ABC transporter family protein [K15555; EC 7.6.2.14]

[Modules complete in this genome]
* Cysteine biosynthesis, serine => cysteine (M00021)
* Assimilatory sulfate reduction, sulfate => H2S (M00176)
